One subsystem of KBase model GCF_000513475.1, a genome-scale metabolic model of Candidatus Babela massiliensis: 17 reactions and 3 genes.
The model file names no subsystems; reactions are grouped by the subsystem or pathway that their identifiers have in BiGG, VMH, KEGG or MetaCyc, so a group may be only a fragment of its pathway.

1. L-Glutamate:tRNA(Glu) ligase (AMP-forming), EC 6.1.1.17, 6.1.1.24
   ATP + L-Glutamate + tRNA-Glu => PPi + AMP + H+ + L-Glutamyl-tRNA-Glu  (cytosol)
   Genes: BABL1_RS01660 and BABL1_RS01405

2. Fe(II):oxygen oxidoreductase, EC 1.16.3.1
   O2 + 4 H+ + 4 Fe2+ <=> 2 H2O + 4 fe3  (cytosol)
   Genes: BABL1_RS04150

3. protoheme ferro-lyase (protoporphyrin-forming), EC 4.99.1.1
   Protoporphyrin + Fe2+ => Heme + 2 H+  (cytosol)

4. 5-aminolevulinate hydro-lyase (adding 5-aminolevulinate and cyclizing; porphobilinogen-forming), EC 4.2.1.24
   2 5-Aminolevulinate => 2 H2O + H+ + Porphobilinogen  (cytosol)

5. porphobilinogen:(4-[2-carboxyethyl]-3-[carboxymethyl]pyrrol-2-yl)methyltransferase (hydrolysing), EC 2.5.1.61, 4.3.1.8
   H2O + 4 Porphobilinogen => 4 NH3 + Hydroxymethylbilane  (cytosol)

6. Hydroxymethylbilane hydro-lyase(cyclizing), EC 4.2.1.75
   Hydroxymethylbilane => H2O + UroporphyrinogenIII  (cytosol)

7. Uroporphyrinogen-III carboxy-lyase, EC 4.1.1.37
   4 H+ + UroporphyrinogenIII => 4 CO2 + CoproporphyrinogenIII  (cytosol)

8. S-Adenosyl-L-methionine:uroporphyrin-III C-methyltransferase, EC 2.1.1.107
   2 S-Adenosyl-L-methionine + UroporphyrinogenIII => 2 S-Adenosyl-homocysteine + H+ + Precorrin 2  (cytosol)

9. S-Adenosyl-L-methionine:uroporphyrin-III C-methyltransferase, EC 1.3.1.76
   NAD + Precorrin 2 => NADH + 2 H+ + Sirohydrochlorin  (cytosol)

10. S-Adenosyl-L-methionine:uroporphyrin-III C-methyltransferase, EC 4.99.1.4
   Sirohydrochlorin + Fe2+ => 2 H+ + Siroheme  (cytosol)

11. ATP:cobinamide Cobeta-adenosyltransferase, EC 2.5.1.17
   ATP + H+ + Cobinamide => Triphosphate + Adenosyl cobinamide  (cytosol)

12. Adenosyl cobinamide kinase, EC 2.7.1.156
   ATP + Adenosyl cobinamide => ADP + H+ + Adenosyl cobinamide phosphate  (cytosol)

13. Adenosyl cobinamide phosphate guanyltransferase, EC 2.7.7.62
   GTP + Adenosyl cobinamide phosphate => PPi + H+ + Adenosylcobinamide-GDP  (cytosol)

14. Adenosylcobalamin 5'-phosphate synthase, EC 2.7.8.26
   alpha-Ribazole + Adenosylcobinamide-GDP => H+ + GMP + Calomide  (cytosol)

15. Nicotinate-nucleotide:dimethylbenzimidazole phospho-D-ribosyltransferase, EC 2.4.2.21
   Nicotinate ribonucleotide + Dimethylbenzimidazole => H+ + Niacin + alpha-Ribazole 5'-phosphate  (cytosol)

16. alpha-ribazole 5-phosphate phosphatase, EC 3.1.3.73
   H2O + alpha-Ribazole 5'-phosphate => Phosphate + alpha-Ribazole  (cytosol)

17. Protoporphyrinogen-IX:oxygen oxidoreductase, EC 1.3.3.4
   6 H2O + 2 Protoporphyrin => 3 O2 + 2 ProtoporphyrinogenIX  (cytosol)

Genes: BABL1_RS01660, BABL1_RS01405, BABL1_RS04150

Subsystem: Porphyrin and chlorophyll metabolism